OGLUM11G07800 targets (part 6 of 8)
Oryza glumaepatula, PlantRegMap

Method: promoter scan with the factor's binding motif, no further support

Genes with the motif in their promoter, continued:
OGLUM05G01360, EPlOGLuG00000000288, OGLUM05G06380, OGLUM09G05620, OGLUM04G01380, OGLUM04G13310, OGLUM06G00350, OGLUM03G37230, OGLUM01G23120, OGLUM09G19430, OGLUM04G20480, OGLUM12G05970, OGLUM11G23060, OGLUM06G02340, OGLUM03G01990, OGLUM12G21940, OGLUM05G14450, OGLUM09G10500, OGLUM02G10550, OGLUM11G08100, OGLUM02G00340, OGLUM07G18840, OGLUM05G05970, OGLUM06G13980, OGLUM07G09180,
EPlOGLuG00000003275, OGLUM07G07790, OGLUM06G19220, OGLUM10G03270, OGLUM01G44160, OGLUM11G11500, OGLUM05G07550, OGLUM05G29130, OGLUM03G27920, OGLUM05G12920, OGLUM01G01750, OGLUM06G27740, OGLUM06G28600, OGLUM05G25030, OGLUM02G08920, OGLUM03G03010, OGLUM06G27390, OGLUM02G21180, OGLUM05G03860, OGLUM08G05840, OGLUM01G36630, OGLUM01G22570, OGLUM11G07750, OGLUM02G16690, OGLUM02G08140,
OGLUM02G10480, OGLUM05G01400, OGLUM09G17770, OGLUM09G15310, OGLUM09G04390, OGLUM06G05570, OGLUM08G08870, OGLUM02G30730, OGLUM04G01130, OGLUM09G20070, EPlOGLuG00000000518, OGLUM04G10880, OGLUM08G01610, OGLUM10G08330, OGLUM03G41070, OGLUM01G05660, OGLUM05G01980, OGLUM05G13990, OGLUM02G15190, OGLUM08G17000, OGLUM10G15130, OGLUM01G47900, OGLUM02G36560, OGLUM04G20870, OGLUM02G07760,
OGLUM07G05700, OGLUM02G14660, OGLUM02G28500, OGLUM07G25130, OGLUM09G20210, EPlOGLuG00000002489, OGLUM10G10760, OGLUM03G36310, OGLUM08G08280, OGLUM11G20380, OGLUM01G38670, OGLUM01G49810, OGLUM12G08250, OGLUM03G07110, OGLUM04G17460, OGLUM06G19400, OGLUM10G09680, OGLUM05G02620, OGLUM03G18460, OGLUM03G26000, OGLUM11G12580, OGLUM05G09070, OGLUM03G34160, OGLUM01G39410, OGLUM01G07230,
OGLUM05G18560, OGLUM08G25390, OGLUM07G15490, OGLUM03G13140, OGLUM05G02600, OGLUM04G23530, OGLUM05G16900, OGLUM03G05060, OGLUM04G29810, OGLUM05G07250, OGLUM02G23790, OGLUM01G42790, OGLUM01G04810, OGLUM07G21310, OGLUM07G11010, OGLUM09G14830, OGLUM01G24710, OGLUM12G04510, OGLUM08G06760, OGLUM01G39760, OGLUM01G44930, OGLUM02G02370, OGLUM03G24630, EPlOGLuG00000000309, OGLUM08G04860,
OGLUM07G09600, OGLUM12G06190, OGLUM12G02710, OGLUM03G20220, OGLUM02G18450, EPlOGLuG00000000576, OGLUM03G12740, OGLUM12G02200, OGLUM07G22450, OGLUM12G05480, OGLUM03G28550, OGLUM05G27880, OGLUM06G10930, OGLUM01G15550, OGLUM01G32330, OGLUM03G09210, OGLUM03G00780, OGLUM02G10390, EPlOGLuG00000002707, OGLUM03G21460, OGLUM08G05780, OGLUM01G41200, OGLUM07G10660, OGLUM06G20300, OGLUM09G16040,
EPlOGLuG00000002714, OGLUM02G23000, EPlOGLuG00000002833, OGLUM06G06550, OGLUM02G37260, OGLUM02G27810, OGLUM03G16020, OGLUM03G08520, OGLUM05G28200, OGLUM02G02690, OGLUM02G39700, OGLUM04G28680, OGLUM08G18650, OGLUM03G01240, OGLUM12G05260, OGLUM12G05190, OGLUM01G12490, OGLUM01G26100, OGLUM03G40110, OGLUM01G19210, OGLUM03G26110, OGLUM04G29900, OGLUM01G14800, OGLUM10G18550, OGLUM05G10670,
OGLUM05G14460, OGLUM04G20660, OGLUM06G20990, OGLUM11G17340, OGLUM09G15090, OGLUM01G45150, OGLUM09G16730, OGLUM12G02680, OGLUM08G09770, OGLUM08G10640, OGLUM12G17080, OGLUM03G12910, EPlOGLuG00000001248, OGLUM01G18920, OGLUM03G08040, OGLUM10G06840, OGLUM06G23650, OGLUM01G32350, OGLUM04G01730, OGLUM12G12340, OGLUM07G13750, OGLUM10G00900, OGLUM02G11150, OGLUM02G00160, OGLUM01G42570,
OGLUM11G06980, OGLUM01G17850, OGLUM12G19960, OGLUM01G25500, OGLUM08G08850, OGLUM04G00750, OGLUM01G40200, OGLUM04G19580, OGLUM07G06100, OGLUM02G25900, OGLUM01G48340, OGLUM03G14820, OGLUM03G34080, OGLUM01G50170, OGLUM05G18760, OGLUM07G24110, OGLUM04G30540, OGLUM08G04800, OGLUM05G18380, OGLUM07G02800, OGLUM03G27430, OGLUM08G09700, OGLUM10G18460, OGLUM02G36140, OGLUM03G21720,
OGLUM11G14790, OGLUM08G18540, OGLUM02G30190, OGLUM10G13310, OGLUM03G14890, OGLUM10G02290, OGLUM01G37470, OGLUM04G14300, OGLUM03G02350, OGLUM06G16330, OGLUM06G19530, OGLUM11G11090, OGLUM07G11890, OGLUM06G07200, OGLUM11G10460, OGLUM11G15410, OGLUM09G21180, OGLUM08G21740, OGLUM02G08970, OGLUM12G11580, OGLUM03G11080, OGLUM02G20980, OGLUM08G12310, OGLUM07G13230, OGLUM04G05980,
OGLUM11G03720, OGLUM08G21300, OGLUM02G18680, OGLUM12G11220, OGLUM06G01240, OGLUM01G15360, OGLUM06G00340, OGLUM03G38590, OGLUM02G03160, OGLUM02G19800, OGLUM01G18750, OGLUM11G16470, OGLUM06G28970, OGLUM01G16970, OGLUM04G14090, OGLUM06G11120, OGLUM01G03290, OGLUM04G22770, OGLUM01G33940, OGLUM06G12780, OGLUM01G08680, OGLUM05G20520, OGLUM04G26920, OGLUM02G39170, OGLUM03G00200,
OGLUM07G20470, OGLUM01G00730, OGLUM02G08160, OGLUM02G01240, OGLUM08G16950, OGLUM02G26690, OGLUM04G06720, OGLUM07G03230, OGLUM04G06290, OGLUM01G42910, OGLUM03G17470, OGLUM11G13360, OGLUM05G17610, OGLUM03G37140, OGLUM04G13600, OGLUM12G01030, OGLUM02G27850, OGLUM01G01790, OGLUM04G00680, OGLUM08G24270, OGLUM05G23080, OGLUM07G26450, OGLUM02G31570, OGLUM10G08680, OGLUM03G36170,
OGLUM04G03740, OGLUM03G05040, OGLUM07G14130, OGLUM11G03010, OGLUM04G15410, OGLUM08G19690, OGLUM07G03960, OGLUM12G19870, OGLUM02G05730, OGLUM02G23400, OGLUM01G42400, OGLUM03G18320, OGLUM04G30660, OGLUM08G10040, OGLUM06G05390, OGLUM07G27270, OGLUM03G25970, OGLUM01G31130, OGLUM07G09090, EPlOGLuG00000003218, OGLUM08G23720, OGLUM08G14640, OGLUM03G31370, OGLUM03G40020, OGLUM08G02710,
OGLUM01G13010, OGLUM05G11450, OGLUM10G14910, OGLUM08G15870, OGLUM09G04690, OGLUM03G10770, OGLUM12G14740, OGLUM09G20270, OGLUM12G21050, OGLUM07G08660, OGLUM03G08850, OGLUM03G04980, OGLUM05G01190, OGLUM04G28770, OGLUM07G14600, OGLUM11G11760, OGLUM12G03440, OGLUM09G03110, OGLUM03G05870, OGLUM10G12200, OGLUM11G15520, OGLUM06G15770, OGLUM03G29040, OGLUM12G03660, OGLUM09G00390,
OGLUM01G34980, OGLUM05G06140, OGLUM04G29270, OGLUM08G21330, OGLUM06G18660, OGLUM01G07750, OGLUM04G06420, OGLUM06G10660, OGLUM03G36030, OGLUM12G08460, OGLUM01G14230, OGLUM11G03070, OGLUM02G26080, OGLUM01G49820, OGLUM12G12760, OGLUM02G08170, OGLUM02G18390, OGLUM04G04250, OGLUM09G11590, OGLUM04G05200, OGLUM05G02110, OGLUM09G12280, OGLUM11G02020, OGLUM11G04850, OGLUM10G15070,
OGLUM02G30030, OGLUM05G22390, OGLUM02G00280, OGLUM08G14200, OGLUM03G18870, OGLUM04G15910, OGLUM02G16040, OGLUM10G19670, OGLUM06G18280, OGLUM07G12550, OGLUM05G16360, OGLUM02G17470, OGLUM04G04650, OGLUM08G15730, OGLUM01G42920, OGLUM02G19020, OGLUM04G02850, OGLUM12G03350, OGLUM04G18390, OGLUM09G17450, OGLUM08G14700, OGLUM09G16380, OGLUM08G17330, OGLUM11G21680, OGLUM11G11240,
OGLUM03G29970, OGLUM07G23340, OGLUM07G18030, OGLUM01G49740, OGLUM09G06870, OGLUM09G09710, OGLUM05G29690, OGLUM10G16680, OGLUM07G10650, OGLUM02G06030, OGLUM01G30820, OGLUM11G19140, OGLUM05G19590, OGLUM02G25780, OGLUM08G16700, OGLUM11G22090, OGLUM11G08790, OGLUM05G18010, OGLUM05G09410, OGLUM01G05680, OGLUM01G17880, OGLUM09G10690, OGLUM02G01780, OGLUM10G15270, OGLUM08G07800,
OGLUM07G03090, EPlOGLuG00000002494, OGLUM08G17240, OGLUM11G10310, OGLUM08G16030, EPlOGLuG00000003405, OGLUM02G22160, OGLUM11G20230, OGLUM06G02160, OGLUM10G00070, OGLUM03G16820, EPlOGLuG00000000609, OGLUM09G13650, OGLUM06G09440, OGLUM08G13190, OGLUM06G00370, OGLUM02G18960, OGLUM02G01200, OGLUM02G28840, OGLUM04G10380, OGLUM09G00780, OGLUM10G17200, OGLUM04G11200, OGLUM03G17530, OGLUM05G08750,
OGLUM03G09250, OGLUM09G12670, OGLUM12G18870, OGLUM01G50150, OGLUM02G09750, OGLUM04G28280, OGLUM02G02730, OGLUM01G16200, OGLUM08G21520, OGLUM10G03150, OGLUM01G26180, OGLUM09G01140, OGLUM09G04210, OGLUM01G26130, OGLUM03G41150, OGLUM01G15940, OGLUM08G21020, OGLUM02G30610, OGLUM02G01580, OGLUM02G35820, OGLUM09G17690, OGLUM09G13980, OGLUM08G10330, OGLUM04G29840, OGLUM10G11970,
OGLUM06G19720, OGLUM04G12640, OGLUM01G33330, OGLUM02G17780, OGLUM01G15920, OGLUM03G01750, OGLUM02G12800, OGLUM10G02800, OGLUM03G14530, OGLUM09G03520, OGLUM01G04370, OGLUM03G13510, OGLUM06G10610, OGLUM03G27760, OGLUM02G34820, OGLUM08G08790, OGLUM03G04320, OGLUM09G18240, OGLUM05G26280, OGLUM10G05820, OGLUM02G27390, OGLUM08G03970, OGLUM07G10850, OGLUM05G17100, OGLUM04G04490,
OGLUM05G18030, OGLUM03G22330, OGLUM11G06590, OGLUM04G27980, OGLUM02G00030, OGLUM04G20200, OGLUM02G28450, OGLUM09G18560, OGLUM01G41160, OGLUM05G12410, OGLUM10G01250, OGLUM02G02500, OGLUM05G28500, EPlOGLuG00000000336, EPlOGLuG00000002213, OGLUM05G12350, OGLUM05G14900, OGLUM11G00640, OGLUM03G07420, OGLUM02G18930, OGLUM07G10390, OGLUM09G13210, OGLUM07G26300, OGLUM04G25180, OGLUM10G03190,
OGLUM07G07570, OGLUM08G24600, OGLUM10G05060, OGLUM06G15910, OGLUM03G18580, OGLUM06G14480, OGLUM11G15030, OGLUM01G35330, OGLUM02G24940, OGLUM09G01280, OGLUM10G07420, OGLUM08G14520, OGLUM03G27000, OGLUM02G37180, OGLUM10G03550, OGLUM01G05800, OGLUM07G20120, OGLUM05G01650, OGLUM03G32290, OGLUM01G49380, OGLUM07G02560, OGLUM10G01950, OGLUM05G10950, OGLUM07G03470, OGLUM09G14960,
OGLUM12G00870, OGLUM12G21950, OGLUM06G10120, OGLUM08G16740, OGLUM12G01600, OGLUM04G16960, OGLUM02G34150, OGLUM03G38420, OGLUM05G15830, EPlOGLuG00000001025, OGLUM02G23170, OGLUM04G10150, OGLUM02G21160, OGLUM07G12040, OGLUM05G17380, OGLUM04G06170, OGLUM06G00440, OGLUM02G07120, OGLUM11G07590, OGLUM03G37390, OGLUM06G17810, OGLUM05G26950, OGLUM05G15730, OGLUM10G19760, OGLUM01G47380,
OGLUM03G23030, OGLUM08G16940, OGLUM06G24000, OGLUM03G20730, OGLUM05G17490, OGLUM05G01700, OGLUM07G25730, EPlOGLuG00000000728, OGLUM04G08870, EPlOGLuG00000002951, OGLUM06G02760, OGLUM02G01190, OGLUM02G31270, OGLUM11G12380, OGLUM06G29740, OGLUM01G09310, OGLUM08G11800, OGLUM01G21120, OGLUM05G27450, OGLUM08G20530, OGLUM12G16660, OGLUM09G08940, OGLUM06G08320, OGLUM06G15830, EPlOGLuG00000001209,
OGLUM04G19840, OGLUM11G22840, EPlOGLuG00000000782, OGLUM07G09800, OGLUM06G22030, EPlOGLuG00000003216, EPlOGLuG00000003443, OGLUM02G21880, OGLUM07G01460, OGLUM02G35400, OGLUM10G14730, OGLUM11G18610, OGLUM05G22680, OGLUM03G31340, OGLUM01G21230, OGLUM03G38430, OGLUM03G18570, OGLUM01G23270, OGLUM06G26750, OGLUM03G04030, OGLUM04G07610, OGLUM04G04500, OGLUM09G10160, OGLUM08G03150, OGLUM03G17720,
OGLUM09G11630, OGLUM04G10390, OGLUM03G22350, OGLUM09G02460, OGLUM02G30850, OGLUM08G23480, OGLUM03G34840, OGLUM04G20930, OGLUM01G26410, OGLUM02G05990, OGLUM12G17940, OGLUM06G00910, OGLUM02G23730, OGLUM04G23650, OGLUM01G10200, OGLUM08G17820, OGLUM11G13340, OGLUM11G05620, OGLUM01G21930, OGLUM08G23510, OGLUM09G18610, OGLUM04G01240, OGLUM08G05240, OGLUM03G33980, OGLUM05G05330,
OGLUM08G03140, OGLUM04G27330, OGLUM01G21130, OGLUM09G00530, OGLUM03G13090, OGLUM09G09250, OGLUM02G10700, OGLUM12G14950, OGLUM03G28250, OGLUM09G00160, OGLUM05G14510, OGLUM12G00900, OGLUM04G03680, OGLUM06G17850, OGLUM11G06750, OGLUM08G24230, OGLUM04G02210, OGLUM03G04690, OGLUM09G02700, OGLUM12G02620, OGLUM03G39680, OGLUM12G08540, OGLUM10G07550, OGLUM05G00830, OGLUM04G13440,
OGLUM01G41550, OGLUM05G14350, OGLUM10G10790, OGLUM09G18360, OGLUM11G08600, OGLUM03G39610, OGLUM03G22540, OGLUM03G23250, OGLUM06G17950, OGLUM07G18040, OGLUM10G06470, OGLUM10G18180, OGLUM03G29410, OGLUM07G07530, OGLUM11G05840, EPlOGLuG00000001471, EPlOGLuG00000002652, OGLUM08G18990, OGLUM05G05380, OGLUM01G37920, OGLUM02G23750, OGLUM01G34320, OGLUM06G21100, OGLUM08G03670, OGLUM04G27520,
OGLUM07G26440, OGLUM03G35660, OGLUM01G25470, OGLUM06G00300, OGLUM10G14710, OGLUM08G18180, OGLUM08G24280, OGLUM06G09920, OGLUM12G09500, OGLUM08G14740, OGLUM08G24870, OGLUM06G22480, OGLUM01G25380, OGLUM05G26920, OGLUM10G02370, OGLUM01G30450, OGLUM06G15480, OGLUM12G19440, OGLUM10G11290, OGLUM06G21370, OGLUM05G20740, OGLUM03G05000, OGLUM11G15260, OGLUM04G09900, OGLUM07G02750,
OGLUM11G05170, OGLUM01G43180, OGLUM06G24240, OGLUM02G10790, OGLUM10G19590, OGLUM05G03590, OGLUM03G02440, OGLUM01G43190, OGLUM01G06590, OGLUM03G04160, OGLUM05G25280, EPlOGLuG00000000247, OGLUM03G36490, OGLUM08G22110, OGLUM10G13810, OGLUM09G05010, OGLUM09G10840, OGLUM03G29150, OGLUM07G02680, OGLUM10G00830, OGLUM11G05660, OGLUM07G12290, OGLUM07G23150, OGLUM03G12990, OGLUM01G24340,
OGLUM08G00660, OGLUM07G21910, OGLUM03G28900, OGLUM02G23080, OGLUM04G05020, OGLUM02G24650, OGLUM05G00680, OGLUM02G32580, OGLUM05G23700, OGLUM09G07590, OGLUM05G06080, OGLUM01G27560, OGLUM02G05890, OGLUM12G02910, OGLUM06G21870, OGLUM02G27240, OGLUM02G16430, OGLUM04G13370, OGLUM08G06360, OGLUM05G20590, OGLUM03G00880, OGLUM01G41630, OGLUM01G41580, OGLUM05G27820, OGLUM07G17150,
OGLUM08G14010, OGLUM06G28140, OGLUM10G10120, OGLUM12G21390, OGLUM01G23900, OGLUM01G25810, OGLUM03G24810, OGLUM10G15060, OGLUM09G07570, OGLUM03G32750, OGLUM09G02640, OGLUM01G44280, OGLUM02G19610, OGLUM06G06680, OGLUM08G21550, OGLUM12G21280, OGLUM06G16050, EPlOGLuG00000000346, OGLUM02G35090, OGLUM02G19050, OGLUM02G25750, OGLUM09G17680, OGLUM06G28890, OGLUM08G22000, OGLUM02G31880,
OGLUM03G09640, OGLUM06G16140, OGLUM03G39110, OGLUM06G26920, OGLUM08G21430, OGLUM02G08330, OGLUM05G19650, OGLUM04G16090, OGLUM01G07930, OGLUM01G33690, OGLUM01G17020, OGLUM09G14600, OGLUM05G13410, OGLUM01G33030, OGLUM03G08970, OGLUM10G16040, OGLUM12G17300, EPlOGLuG00000001952, OGLUM10G09440, OGLUM03G27110, OGLUM01G09420, OGLUM06G10500, OGLUM07G10230, OGLUM08G01260, OGLUM03G20940,
OGLUM07G23000, OGLUM12G04870, OGLUM11G10290, OGLUM07G11040, OGLUM09G17330, OGLUM08G15430, OGLUM01G48630, OGLUM01G29820, OGLUM05G01150, OGLUM01G23610, OGLUM05G00960, OGLUM09G15950, OGLUM04G13910, OGLUM08G22400, OGLUM03G38090, OGLUM07G02440, OGLUM08G11230, OGLUM02G06860, OGLUM10G17950, OGLUM03G38070, OGLUM07G23630, OGLUM07G06030, OGLUM06G14320, OGLUM01G01700, OGLUM08G12420,
OGLUM02G02380, OGLUM09G20330, OGLUM11G16880, OGLUM03G26650, OGLUM07G06360, OGLUM03G29860, OGLUM05G03780, OGLUM10G14090, OGLUM01G07790, OGLUM06G21670, OGLUM11G12110, OGLUM11G10180, OGLUM07G10930, OGLUM08G00590, OGLUM11G16240, OGLUM08G04770, OGLUM07G08010, OGLUM11G22360, OGLUM03G41060, OGLUM07G21250, OGLUM03G19590, OGLUM07G14330, OGLUM01G18310, OGLUM02G28030, OGLUM05G05650,
OGLUM03G06520, OGLUM06G03210, OGLUM06G18000, OGLUM06G02440, OGLUM02G13950, OGLUM06G22510, OGLUM04G27500, OGLUM03G29050, OGLUM05G27560, OGLUM09G12370, OGLUM04G18470, OGLUM02G13840, OGLUM08G02670, OGLUM02G09440, OGLUM09G09870, OGLUM01G15120, OGLUM10G03740, EPlOGLuG00000000259, EPlOGLuG00000001342, OGLUM08G10500, OGLUM01G02830, OGLUM06G18150, OGLUM07G26070, OGLUM03G41190, OGLUM03G26570,
OGLUM03G29000, OGLUM04G03810, OGLUM09G17490, OGLUM11G12390, OGLUM04G24750, OGLUM01G40090, OGLUM04G22550, EPlOGLuG00000000237, OGLUM08G17560, OGLUM07G09200, OGLUM03G22980, OGLUM07G02860, OGLUM02G37120, OGLUM01G39780, OGLUM09G05090, OGLUM02G27940, OGLUM03G40790, OGLUM03G20030, OGLUM09G06240, OGLUM07G11720, OGLUM07G02100, OGLUM12G07910, OGLUM10G14740, OGLUM07G09160, OGLUM08G12620,
OGLUM07G22330, EPlOGLuG00000003522, EPlOGLuG00000001457, OGLUM01G29480, OGLUM08G16640, OGLUM05G18340, OGLUM11G20070, OGLUM10G08910, OGLUM03G29370, OGLUM08G03680, OGLUM10G15540, OGLUM05G03000, OGLUM06G12610, OGLUM07G02770, OGLUM07G23550, OGLUM02G13770, OGLUM02G06020, OGLUM04G25940, OGLUM09G16580, OGLUM10G14000, OGLUM09G15350, OGLUM01G11990, OGLUM05G08490, OGLUM12G03640, OGLUM06G02640,
OGLUM07G18700, OGLUM05G18710, OGLUM07G03140, OGLUM06G29210, OGLUM02G02160, OGLUM06G10940, OGLUM02G19760, OGLUM05G16980, OGLUM02G18780, OGLUM05G21710, OGLUM02G12630, EPlOGLuG00000000244, OGLUM09G17520, OGLUM02G05120, OGLUM10G03080, OGLUM08G14540, OGLUM11G15490, OGLUM05G24020, OGLUM02G05870, OGLUM03G04250, OGLUM03G04130, OGLUM08G25290, OGLUM05G13870, OGLUM05G01410, OGLUM10G11920,
EPlOGLuG00000000783, OGLUM11G11100, OGLUM08G21340, OGLUM07G22350, OGLUM10G10920, OGLUM07G22740, OGLUM04G06030, OGLUM04G02000, OGLUM02G16830, OGLUM04G10820, OGLUM11G05240, OGLUM01G13140, OGLUM01G03710, OGLUM06G24600, OGLUM01G37870, OGLUM02G34810, OGLUM04G28410, OGLUM07G25230, OGLUM04G28490, OGLUM05G00020, OGLUM02G23960, OGLUM05G04610, OGLUM02G01680, OGLUM03G26230, OGLUM02G12000,
OGLUM05G06860, OGLUM01G28440, OGLUM12G00520, OGLUM08G08580, OGLUM02G02950, OGLUM12G10180, OGLUM03G18550, OGLUM03G34780, OGLUM12G09140, OGLUM04G25750, OGLUM02G09210, OGLUM01G13220, OGLUM03G35200, OGLUM12G17360, OGLUM08G03730, OGLUM12G05280, OGLUM12G06640, OGLUM08G19620, OGLUM08G07190, OGLUM03G01870, OGLUM07G13360, OGLUM06G05820, OGLUM02G06220, OGLUM01G22530, OGLUM06G17140,
OGLUM01G06400, EPlOGLuG00000002878, OGLUM02G01410, OGLUM02G12090, OGLUM05G11130, OGLUM07G27080, OGLUM02G17620, OGLUM03G36520, OGLUM02G31020, OGLUM03G13880, OGLUM08G15740, OGLUM12G13600, OGLUM04G19310, OGLUM03G16330, OGLUM02G16670, OGLUM01G08930, OGLUM07G27250, OGLUM02G20190, OGLUM02G09430, OGLUM11G03770, OGLUM03G05710, OGLUM02G17020, OGLUM10G00470, OGLUM03G03380, OGLUM02G27120,
OGLUM05G16560, OGLUM03G29130, OGLUM03G08770, OGLUM08G01570, OGLUM01G39010, OGLUM01G49560, OGLUM03G17410, OGLUM06G03560, OGLUM06G05790, OGLUM02G33230, OGLUM01G07080, OGLUM12G01790, OGLUM01G43920, OGLUM01G49730, EPlOGLuG00000002689, OGLUM02G12960, OGLUM05G23270, OGLUM08G01600, OGLUM06G01170, OGLUM01G13320, OGLUM07G25350, OGLUM03G35540, OGLUM09G05300, OGLUM01G38910, OGLUM12G02610,
OGLUM04G01340, OGLUM03G21140, OGLUM02G17660, OGLUM01G04920, OGLUM02G23940, OGLUM08G17570, OGLUM07G21820, OGLUM03G06690, OGLUM01G19890, OGLUM01G14270, OGLUM01G47090, OGLUM08G22320, OGLUM09G14080, OGLUM06G03640, OGLUM08G12450, OGLUM03G18090, OGLUM01G23470, EPlOGLuG00000000268, OGLUM07G26570, OGLUM01G49710, OGLUM08G24810, OGLUM10G05080, OGLUM07G01110, OGLUM07G10110, OGLUM07G11790,
OGLUM09G08030, OGLUM02G05190, OGLUM01G40010, OGLUM02G28760, OGLUM07G01630, OGLUM06G22530, OGLUM12G01440, OGLUM01G49540, OGLUM03G13240, OGLUM09G10910, OGLUM08G09100, OGLUM06G26260, OGLUM03G18170, OGLUM04G07760, OGLUM09G11400, OGLUM12G06210, EPlOGLuG00000000283, OGLUM03G02770, OGLUM10G19540, OGLUM02G06300, OGLUM12G09790, OGLUM07G18600, OGLUM01G26270, OGLUM01G11050, OGLUM08G04890,
OGLUM04G05180, OGLUM03G31040, OGLUM12G17730, OGLUM09G20680, OGLUM12G03510, OGLUM06G22910, OGLUM12G22050, OGLUM06G14260, OGLUM03G18490, OGLUM03G01160, OGLUM03G02320, OGLUM10G17690, OGLUM01G46520, OGLUM06G07800, OGLUM08G20140, OGLUM11G19040, OGLUM06G19270, OGLUM01G08210, OGLUM08G15990, OGLUM04G00200, OGLUM01G41910, OGLUM03G35260, OGLUM08G23410, OGLUM07G15180, EPlOGLuG00000000407,
OGLUM03G34940, OGLUM04G22660, OGLUM06G25340, OGLUM09G06120, OGLUM06G00320, OGLUM11G00690, OGLUM01G16060, OGLUM11G16900, OGLUM05G18610, OGLUM02G18720, OGLUM09G08180, OGLUM06G07950, OGLUM03G01230, OGLUM08G19050, OGLUM07G17460, OGLUM10G16720, OGLUM03G20580, OGLUM10G02130, OGLUM02G07670, OGLUM03G41440, OGLUM08G06610, OGLUM04G27440, OGLUM12G09710, OGLUM03G11330, OGLUM06G24230,
OGLUM07G05790, OGLUM11G20210, OGLUM06G10640, OGLUM02G21190, OGLUM02G33800, OGLUM08G11960, OGLUM01G30440, OGLUM12G19720, OGLUM01G26370, OGLUM04G18730, OGLUM03G01100, OGLUM02G13860, OGLUM04G23830, OGLUM04G17120, OGLUM02G34360, OGLUM03G02450, OGLUM02G29570, OGLUM04G09750, OGLUM03G12420, OGLUM02G03040, OGLUM06G24700, OGLUM06G08210, OGLUM02G36070, OGLUM04G24610, OGLUM07G07080,
OGLUM06G16880, OGLUM01G04220, OGLUM06G24020, OGLUM05G07940, OGLUM03G28530, OGLUM03G25240, OGLUM01G29940, OGLUM05G24650, OGLUM11G16340, OGLUM03G35620, OGLUM11G16930, OGLUM06G06700, OGLUM08G04730, EPlOGLuG00000002258, OGLUM09G11310, OGLUM01G13500, OGLUM06G08760, OGLUM01G24350, OGLUM03G38570, OGLUM12G03490, EPlOGLuG00000002929, OGLUM05G13170, OGLUM08G15550, OGLUM01G10580, OGLUM03G39190,
OGLUM06G09340, OGLUM02G38100, OGLUM01G27100, OGLUM06G07580, OGLUM01G00490, OGLUM08G09970, OGLUM03G34710, OGLUM09G09290, OGLUM08G03570, OGLUM05G28040, OGLUM02G27640, OGLUM03G36650, OGLUM06G18300, OGLUM02G29520, EPlOGLuG00000003424, OGLUM10G04200, OGLUM10G19300, OGLUM01G10090, OGLUM03G30400, OGLUM01G02100, OGLUM05G19660, OGLUM09G02800, OGLUM11G16050, OGLUM10G07490, OGLUM04G16610,
OGLUM03G40850, OGLUM04G26840, OGLUM05G04940, OGLUM04G07480, OGLUM05G10250, OGLUM03G40990, OGLUM01G41140, OGLUM05G09920, OGLUM05G06770, OGLUM03G35240, OGLUM01G12530, OGLUM06G29010, OGLUM03G19040, OGLUM03G29340, OGLUM09G10750, OGLUM05G00720, OGLUM05G14320, OGLUM07G24820, OGLUM12G14770, OGLUM05G07120, OGLUM12G12210, OGLUM07G15830, OGLUM01G02910, OGLUM11G02350, OGLUM02G38220,
OGLUM01G35490, OGLUM01G08010, OGLUM01G29290, OGLUM07G06370, OGLUM04G05810, OGLUM01G10150, OGLUM05G01630, OGLUM04G03820, OGLUM11G02960, OGLUM08G16010, OGLUM07G26690, OGLUM01G46390, OGLUM07G18730, OGLUM09G09180, OGLUM02G34340, OGLUM02G10640, OGLUM10G03900, OGLUM02G23110, OGLUM03G02280, OGLUM06G18380, OGLUM02G06690, OGLUM07G01570, OGLUM09G12350, EPlOGLuG00000000262, OGLUM09G01830,
OGLUM09G02030, OGLUM01G29870, OGLUM01G10510, OGLUM12G10690, OGLUM03G29420, OGLUM01G13760, OGLUM01G08320, OGLUM02G04540, OGLUM12G01650, OGLUM04G18860, OGLUM08G00530, OGLUM10G12450, OGLUM05G03440, OGLUM01G48830, OGLUM07G02850, OGLUM05G22830, OGLUM12G16760, OGLUM03G10250, OGLUM07G12970, OGLUM07G22150, OGLUM04G07800, OGLUM03G28080, OGLUM12G02350, EPlOGLuG00000003261, EPlOGLuG00000002971,
OGLUM06G04780, OGLUM02G11880, OGLUM10G12880, OGLUM01G26920, OGLUM12G07050, OGLUM09G02220, OGLUM02G05780, OGLUM02G35450, OGLUM11G04620, OGLUM04G21140, OGLUM03G33880, OGLUM08G21900, OGLUM03G33900, OGLUM02G26580, OGLUM11G01640, OGLUM04G24690, OGLUM01G06630, OGLUM08G09210, OGLUM11G07030, OGLUM02G22190, OGLUM12G14310, OGLUM07G07300, OGLUM03G32040, OGLUM12G21430, OGLUM07G09250,
OGLUM07G14680, OGLUM04G00950, OGLUM02G30340, OGLUM03G06680, OGLUM06G13110, OGLUM07G14520, OGLUM02G29370, OGLUM06G19340, OGLUM01G48670, OGLUM01G15130, OGLUM07G06920, OGLUM08G07980, OGLUM03G16100, OGLUM09G10300, OGLUM03G35020, OGLUM06G26280, OGLUM11G07790, OGLUM10G05450, OGLUM03G02120, OGLUM03G25580, OGLUM06G18730, OGLUM08G14280, OGLUM10G16650, OGLUM04G30460, OGLUM04G00540,
OGLUM01G05060, OGLUM11G15330, OGLUM02G13530, OGLUM02G03890, OGLUM05G13800, OGLUM01G49010, OGLUM05G04330, OGLUM02G07010, OGLUM07G13210, OGLUM10G12700, OGLUM01G06300, OGLUM01G46970, OGLUM04G07640, OGLUM11G15400, OGLUM06G25880, OGLUM08G17050, OGLUM04G20050, OGLUM09G17810, OGLUM07G19580, OGLUM10G14760, OGLUM08G19270, OGLUM02G29640, OGLUM01G40850, OGLUM11G14520, OGLUM05G09060,
OGLUM07G22860, OGLUM12G05130, OGLUM01G05710, OGLUM05G07880, OGLUM10G07450, OGLUM01G09590, OGLUM02G22700, OGLUM04G27430, OGLUM07G01210, OGLUM09G11280, OGLUM08G00390, OGLUM01G04730, OGLUM08G05730, OGLUM06G23220, OGLUM02G25830, OGLUM10G04570, OGLUM03G24410, OGLUM04G16170, OGLUM01G00710, EPlOGLuG00000002990, OGLUM10G08670, OGLUM01G06000, OGLUM03G08830, OGLUM08G01270, OGLUM09G03020,
OGLUM02G20400, OGLUM10G12080, OGLUM08G22630, OGLUM02G21670, OGLUM02G13890, OGLUM02G23570, OGLUM01G35130, OGLUM07G21460, OGLUM12G03530, OGLUM12G14780, OGLUM01G40210, OGLUM05G04280, OGLUM01G09370, OGLUM06G14060, OGLUM01G31330, OGLUM07G19470, OGLUM02G12500, OGLUM01G03970, OGLUM02G08300, OGLUM06G28860, OGLUM05G26940, OGLUM04G29060, OGLUM12G07120, OGLUM01G25560, OGLUM08G14130,
OGLUM01G04430, OGLUM05G10550, OGLUM10G19120, OGLUM01G46170, OGLUM05G01020, OGLUM03G20320, OGLUM11G20750, OGLUM04G15880, OGLUM03G21900, OGLUM03G24010, OGLUM07G23800, OGLUM07G14710, OGLUM01G41240, OGLUM01G03460, OGLUM08G15210, OGLUM03G00710, OGLUM02G21340, OGLUM09G12930, OGLUM03G06700, OGLUM12G06960, OGLUM02G37970, OGLUM07G07220, OGLUM09G18800, OGLUM10G18200, OGLUM05G26640,
OGLUM09G16890, OGLUM08G22490, OGLUM02G06840, OGLUM03G26600, OGLUM05G16110, OGLUM11G02680, OGLUM05G29580, OGLUM03G22360, OGLUM09G12210, OGLUM08G15140, OGLUM07G10710, OGLUM08G15960, OGLUM09G17720, OGLUM02G27510, OGLUM01G23790, OGLUM02G37150, OGLUM02G20480, OGLUM12G09870, OGLUM01G45610, OGLUM10G10190, OGLUM02G02630, EPlOGLuG00000001356, OGLUM02G14970, OGLUM04G15160, OGLUM05G09520,
OGLUM03G00820, OGLUM02G26290, OGLUM03G00920, OGLUM01G14910, OGLUM07G11940, OGLUM01G36990, OGLUM01G23630, EPlOGLuG00000001733, OGLUM03G24680, OGLUM09G19800, OGLUM08G25510, OGLUM08G10760, EPlOGLuG00000002443, OGLUM02G22480, OGLUM08G24990, OGLUM06G02140, OGLUM05G24150, OGLUM03G22460, OGLUM07G03390, OGLUM12G15580, OGLUM08G24710, OGLUM05G06710, OGLUM01G14750, EPlOGLuG00000003044, OGLUM06G20320,
OGLUM03G02480, OGLUM05G02610, OGLUM08G18390, OGLUM03G28210, OGLUM12G04480, OGLUM02G06070, OGLUM04G05320, OGLUM08G04230, OGLUM10G01630, OGLUM12G16540, OGLUM03G26740, OGLUM12G18330, OGLUM11G17290, OGLUM07G05110, OGLUM11G11990, OGLUM02G08760, OGLUM08G10940, OGLUM01G20610, OGLUM11G18730, OGLUM01G46450, OGLUM03G20100, OGLUM06G04160, OGLUM03G38680, OGLUM01G43850, OGLUM10G15440,
OGLUM01G03780, OGLUM01G39450, OGLUM01G50030, OGLUM09G20760, OGLUM05G24710, OGLUM07G15860, OGLUM08G21660, OGLUM05G20930, OGLUM06G26890, OGLUM01G24820, OGLUM01G11290, OGLUM02G27670, OGLUM11G09570, OGLUM04G07050, OGLUM10G17000, OGLUM04G08440, OGLUM06G07680, OGLUM05G08960, OGLUM09G08500, OGLUM06G19500, OGLUM06G02580, OGLUM01G50130, OGLUM07G15500, OGLUM09G19620, OGLUM07G20410,
OGLUM12G10350, OGLUM03G40980, OGLUM08G22590, OGLUM02G37110, OGLUM07G06280, OGLUM08G16800, OGLUM05G20340, OGLUM04G14120, OGLUM06G06660, EPlOGLuG00000000038, OGLUM04G05610, OGLUM05G07160, OGLUM02G12920, OGLUM05G01160, OGLUM04G23050, OGLUM05G02720, OGLUM12G20650, OGLUM01G15570, OGLUM10G13240, OGLUM07G21170, OGLUM12G20820, OGLUM01G09070, OGLUM09G00130, OGLUM07G03220, OGLUM03G27810,
OGLUM08G01370, OGLUM02G37200, OGLUM11G01540, OGLUM05G11110, OGLUM05G20140, OGLUM11G04550, OGLUM05G03400, OGLUM08G00620, OGLUM05G19200, OGLUM01G08140, OGLUM03G17620, OGLUM01G21180, OGLUM02G28540, OGLUM09G10710, OGLUM01G06470, OGLUM04G26650, OGLUM04G21230, OGLUM06G15200, OGLUM06G24920, OGLUM04G25980, OGLUM02G28200, OGLUM03G14930, OGLUM09G12440, OGLUM11G07890, OGLUM08G21400,
OGLUM03G38250, OGLUM06G16230, EPlOGLuG00000002789, OGLUM01G08230, OGLUM03G04580, OGLUM09G03150, OGLUM05G09660, OGLUM01G07630, OGLUM11G07370, OGLUM10G17730, EPlOGLuG00000003546, OGLUM04G07280, OGLUM10G10140, OGLUM05G01250, OGLUM06G01770, OGLUM11G13370, OGLUM09G14970, OGLUM03G17760, OGLUM12G16840, OGLUM08G08950, OGLUM02G21350, OGLUM11G01430, OGLUM07G05520, OGLUM03G35900, OGLUM06G23440,
OGLUM03G15500, OGLUM07G01780, OGLUM01G27610, OGLUM02G39350, OGLUM07G10680, OGLUM11G18310, OGLUM02G37100, OGLUM10G08090, OGLUM06G23120, OGLUM11G09130, OGLUM10G17750, OGLUM01G42440, OGLUM07G07270, OGLUM02G21990, OGLUM04G16460, OGLUM12G06070, EPlOGLuG00000000568, OGLUM01G44940, OGLUM03G29080, OGLUM10G08030, OGLUM09G05190, OGLUM10G17260, OGLUM04G02010, OGLUM03G01540, OGLUM11G06610,
OGLUM02G19040, OGLUM12G16370, OGLUM01G21190, OGLUM07G18370, OGLUM12G14850, OGLUM06G28290, OGLUM11G13410, OGLUM07G20230, OGLUM01G22230, OGLUM08G02070, OGLUM11G10550, OGLUM02G39400, OGLUM01G24430, OGLUM10G04250, OGLUM02G33750, OGLUM07G08090, OGLUM07G22830, OGLUM10G19100, OGLUM09G18750, OGLUM01G46750, OGLUM06G26780, OGLUM01G36230, OGLUM11G17200, OGLUM07G17980, OGLUM12G10140,
OGLUM08G03540, OGLUM05G00180, OGLUM06G03900, EPlOGLuG00000002301, OGLUM01G11390, OGLUM04G06410, OGLUM01G38780, OGLUM12G03140, OGLUM06G25200, OGLUM08G11050, OGLUM05G23280, OGLUM02G02520, OGLUM11G17220, OGLUM12G09600, OGLUM04G17400, OGLUM06G10370, OGLUM01G26050, OGLUM06G08480, OGLUM07G19350, OGLUM01G01950, OGLUM07G18860, OGLUM11G21120, OGLUM05G17230, OGLUM01G31030, OGLUM04G15070,
OGLUM02G09730, OGLUM10G08440, OGLUM04G00840, OGLUM01G50280, OGLUM02G08880, OGLUM11G15830, OGLUM10G15730, OGLUM04G04330, OGLUM02G35580, OGLUM03G33140, OGLUM01G23830, OGLUM03G24980, OGLUM04G26960, OGLUM07G06550, OGLUM06G09110, OGLUM03G07930, OGLUM12G11230, OGLUM09G12660, OGLUM08G00880, OGLUM01G21570, OGLUM03G31410, OGLUM03G38900, OGLUM03G00300, OGLUM03G31170, OGLUM01G00550,
OGLUM01G30920, OGLUM07G11470, OGLUM06G16410, OGLUM03G26160, OGLUM07G18870, OGLUM04G14640, OGLUM04G11280, OGLUM01G08370, OGLUM02G11500, OGLUM08G19100, OGLUM10G04270, OGLUM03G11400, OGLUM05G14640, OGLUM03G19480, OGLUM07G20450, OGLUM01G26090, OGLUM04G28140, OGLUM04G21890, OGLUM07G00020, OGLUM11G04450, OGLUM09G02960, OGLUM07G04870, OGLUM05G22960, OGLUM06G23320, OGLUM10G00120,
OGLUM05G13780, OGLUM04G12230, OGLUM02G11510, OGLUM08G18090, OGLUM10G09350, OGLUM05G22010, OGLUM02G06010, OGLUM09G09720, OGLUM01G14510, OGLUM09G06060, OGLUM11G05900, OGLUM10G09960, OGLUM01G31110, OGLUM11G21960, OGLUM09G16790, OGLUM01G07830, OGLUM09G12980, OGLUM12G16580, OGLUM04G14850, EPlOGLuG00000003372, OGLUM04G04670, OGLUM03G03480, OGLUM09G06390, OGLUM06G29530, OGLUM06G19690,
OGLUM07G05750, OGLUM03G25680, OGLUM06G19280, OGLUM09G14050, OGLUM03G22070, OGLUM04G12700, OGLUM10G17590, OGLUM05G18720, OGLUM12G01700, OGLUM01G07320, OGLUM04G17020, OGLUM11G04600, OGLUM01G39300, OGLUM04G18710, OGLUM05G21930, OGLUM09G18010, OGLUM07G00950, OGLUM04G06380, OGLUM01G26290, OGLUM05G21530, OGLUM03G40090, OGLUM12G21600, OGLUM04G29790, OGLUM02G08510, OGLUM06G15680,
OGLUM03G19970, OGLUM02G24310, OGLUM02G22830, OGLUM01G49000, OGLUM12G01860, OGLUM12G13250, OGLUM08G06970, OGLUM04G25000, OGLUM05G05050, OGLUM07G21360, OGLUM08G22060, OGLUM01G20840, OGLUM01G22930, OGLUM04G17510, OGLUM08G09280, EPlOGLuG00000002453, OGLUM01G22820, OGLUM05G06930, OGLUM12G13110, OGLUM03G30330, OGLUM10G18700, OGLUM08G11830, OGLUM01G24140, OGLUM06G06140, OGLUM12G03050,
OGLUM01G09450, OGLUM10G19440, OGLUM02G24870, OGLUM09G06340, OGLUM01G09110, OGLUM02G29650, OGLUM09G19660, OGLUM10G01300, OGLUM01G32340, OGLUM07G07760, OGLUM05G03540, OGLUM04G10990, OGLUM04G29800, OGLUM05G09260, OGLUM06G09130, OGLUM04G24160, OGLUM04G00940, OGLUM12G11830, OGLUM08G03950, OGLUM02G29700, OGLUM10G04710, OGLUM05G16970, OGLUM06G19870, OGLUM10G18300, OGLUM07G13580
